Organism: Cronobacter turicensis z3032. Proteins placed by automatic annotation (unreviewed entries).

Other members. Genes: gatZ (Ctu_04390, C9XU56), gatY (Ctu_04400, C9XU57)

Pathway: D-tagatose 6-phosphate degradation (carbohydrate metabolism) in Cronobacter turicensis z3032.
